Oxidative phosphorylation - Streptococcus thermophilus MN-ZLW-002
KEGG pathway stw00190
Organism: Streptococcus thermophilus MN-ZLW-002 (Prokaryotes > Bacteria > Bacilli > Streptococcus)
Derived from the reference map by orthology, which does not show that the pathway is active here.
Class: Metabolism > Energy metabolism

Genes
Y1U_C0464: ATP synthase F0F1 subunit alpha [K02111; EC 7.1.2.2, 7.2.2.1]
Y1U_C0466: F0F1 ATP synthase subunit beta [K02112; EC 7.1.2.2, 7.2.2.1]
Y1U_C0465: ATP synthase F0F1 subunit gamma [K02115]
Y1U_C0463: ATP synthase F0F1 subunit delta [K02113]
Y1U_C0467: F0F1 ATP synthase subunit epsilon [K02114]
Y1U_C0461: F0F1 ATP synthase subunit A [K02108]
Y1U_C0462: ATP synthase F0F1 subunit B [K02109]
Y1U_C0460: ATP synthase F0 sector subunit C [K02110]
Y1U_C0357: manganese-dependent inorganic pyrophosphatase [K15986; EC 3.6.1.1]

Modules complete in this genome
F-type ATPase, prokaryotes and chloroplasts (M00157)
